Pathway: Amino sugar and nucleotide sugar metabolism - Vespula pensylvanica (western yellowjacket)
KEGG pathway vps00520
Organism: Vespula pensylvanica (western yellowjacket) (Eukaryotes > Animals > Insects > Hymenoptera)
Projected from a reference pathway through KEGG orthologs, so not all of it need apply to this organism.
Class: Metabolism > Glycan biosynthesis and metabolism

UDP-GlcNAc biosynthesis, eukaryotes, Fru-6P => UDP-GlcNAc (module M00892, complete in this genome):
(1) D-Fructose 6-phosphate => D-Glucosamine 6-phosphate. L-Glutamine + D-Fructose 6-phosphate <=> L-Glutamate + D-Glucosamine 6-phosphate (R00768, EC 2.6.1.16). Catalysed by glutamine---fructose-6-phosphate transaminase (isomerizing): 122631328.
(2) D-Glucosamine 6-phosphate => N-Acetyl-D-glucosamine 6-phosphate. Acetyl-CoA + D-Glucosamine 6-phosphate <=> CoA + N-Acetyl-D-glucosamine 6-phosphate (R02058, EC 2.3.1.4). Catalysed by glucosamine-phosphate N-acetyltransferase: Gnpnat (122632310).
(3) N-Acetyl-D-glucosamine 6-phosphate <=> N-Acetyl-alpha-D-glucosamine 1-phosphate (R08193, EC 5.4.2.3). Catalysed by phosphoacetylglucosamine mutase: nst (122635501).
(4) N-Acetyl-alpha-D-glucosamine 1-phosphate => UDP-N-acetyl-alpha-D-glucosamine. UTP + N-Acetyl-alpha-D-glucosamine 1-phosphate <=> Diphosphate + UDP-N-acetyl-alpha-D-glucosamine (R00416, EC 2.7.7.23). Catalysed by UDP-N-acetylglucosamine/UDP-N-acetylgalactosamine diphosphorylase: mmy (122635738).

UDP-Glc biosynthesis, Glc => UDP-Glc (module M00549, complete in this genome):
(1) alpha-D-Glucose => alpha-D-Glucose 6-phosphate. ATP + alpha-D-Glucose <=> ADP + alpha-D-Glucose 6-phosphate (R01786, EC 2.7.1.1). Catalysed by hexokinase: Hex-A (122627211), 122631726.
(2) alpha-D-Glucose 6-phosphate <=> D-Glucose 1-phosphate. D-Glucose 1-phosphate <=> alpha-D-Glucose 6-phosphate (R00959, EC 5.4.2.2). Catalysed by phosphoglucomutase: Pgm1 (122633879); phosphoglucomutase / phosphopentomutase: Pgm2a (122637467).
(3) D-Glucose 1-phosphate <=> UDP-glucose. UTP + D-Glucose 1-phosphate <=> Diphosphate + UDP-glucose (R00289, EC 2.7.7.9). Catalysed by UTP--glucose-1-phosphate uridylyltransferase: UGP (122628707).

GDP-Man biosynthesis, Man => GDP-Man (module M01015, complete in this genome):
(1) D-Mannose => D-Mannose 6-phosphate. ATP + D-Mannose <=> ADP + D-Mannose 6-phosphate (R01326, EC 2.7.1.1). Catalysed by hexokinase: Hex-A, 122631726.
(2) D-Mannose 6-phosphate <=> D-Mannose 1-phosphate (R01818, EC 5.4.2.8). Catalysed by phosphomannomutase: Pmm2 (122634693).
(3) D-Mannose 1-phosphate <=> GDP-mannose. GTP + D-Mannose 1-phosphate <=> Diphosphate + GDP-mannose (R00885, EC 2.7.7.13). Catalysed by mannose-1-phosphate guanylyltransferase: Gmppa (122627084), Gmppb (122631453).

UDP-Gal biosynthesis, Gal => UDP-Gal (module M00554, complete in this genome):
(1) alpha-D-Galactose => alpha-D-Galactose 1-phosphate. ATP + alpha-D-Galactose <=> ADP + alpha-D-Galactose 1-phosphate (R01092, EC 2.7.1.6). Catalysed by galactokinase: 122632930.
(2) alpha-D-Galactose 1-phosphate <=> UDP-alpha-D-galactose. UDP-glucose + alpha-D-Galactose 1-phosphate <=> D-Glucose 1-phosphate + UDP-alpha-D-galactose (R00955, EC 2.7.7.12). Catalysed by UDPglucose--hexose-1-phosphate uridylyltransferase: Galt (122627546).

UDP-Xyl/L-Ara biosynthesis, UDP-Glc => UDP-Xyl => UDP-L-Ala (module M00997, partly present):
(1) UDP-glucose => UDP-glucuronate. UDP-glucose + H2O + 2 NAD+ <=> UDP-glucuronate + 2 NADH + 2 H+ (R00286, EC 1.1.1.22). Catalysed by UDPglucose 6-dehydrogenase: sgl (122629841).
(2) UDP-glucuronate => UDP-D-xylose. UDP-glucuronate <=> UDP-D-xylose + CO2 (R01384, EC 4.1.1.35). Catalysed by UDP-glucuronate decarboxylase: Uxs (122638116).
(3) UDP-D-xylose <=> UDP-L-arabinose. Reaction R01473. No gene is listed for this step.

Further reactions:
- N-Acetyl-alpha-D-galactosamine 1-phosphate <=> UDP-N-acetyl-D-galactosamine. UTP + N-Acetyl-alpha-D-galactosamine 1-phosphate <=> Diphosphate + UDP-N-acetyl-D-galactosamine (R10183, EC 2.7.7.83). Catalysed by UDP-N-acetylglucosamine/UDP-N-acetylgalactosamine diphosphorylase: mmy.
- N-Acetyl-D-glucosamine => N-Acetyl-D-glucosamine 6-phosphate. ATP + N-Acetyl-D-glucosamine <=> ADP + N-Acetyl-D-glucosamine 6-phosphate (R01201, EC 2.7.1.59). Catalysed by N-acetylglucosamine kinase: Nagk (122637893).
- D-Fructose 6-phosphate <=> D-Mannose 6-phosphate. D-Mannose 6-phosphate <=> D-Fructose 6-phosphate (R00772, EC 5.3.1.8). Catalysed by mannose-6-phosphate isomerase: Mpi (122627285).
- UDP-glucose <=> UDP-alpha-D-galactose (R00291, EC 5.1.3.2). Catalysed by UDP-glucose 4-epimerase: 122628139, Gale (122635637).
- D-Glucosamine 6-phosphate => D-Fructose 6-phosphate. D-Glucosamine 6-phosphate + H2O <=> D-Fructose 6-phosphate + Ammonia (R00765, EC 3.5.99.6). Catalysed by glucosamine-6-phosphate deaminase: Oscillin (122631710).
- UDP-N-acetyl-alpha-D-glucosamine => Chitin. UDP-N-acetyl-alpha-D-glucosamine + Chitin <=> UDP + Chitin (R02335, EC 2.4.1.16). Catalysed by chitin synthase: kkv (122631942).
- Chitin => N-Acetyl-D-glucosamine. Chitin + H2O <=> N-Acetyl-D-glucosamine + Chitin (R01206, EC 3.2.1.14). Catalysed by chitinase: 122627067, 122627147, 122630904, 122634151, Cht7 (122634394), 122637077.
- N-Acetyl-D-glucosamine 6-phosphate => D-Glucosamine 6-phosphate. N-Acetyl-D-glucosamine 6-phosphate + H2O <=> D-Glucosamine 6-phosphate + Acetate (R02059, EC 3.5.1.25). Catalysed by N-acetylglucosamine-6-phosphate deacetylase: 122630375.
- D-Glucosamine => D-Glucosamine 6-phosphate. ATP + D-Glucosamine <=> ADP + D-Glucosamine 6-phosphate (R01961, EC 2.7.1.1). Catalysed by hexokinase: Hex-A, 122631726.
- Chitin => Chitobiose. Chitin + H2O <=> Chitobiose + Chitin (R02334, EC 3.2.1.14). Catalysed by chitinase: 122627067, 122627147, 122630904, 122634151, Cht7, 122637077.
- Chitobiose => N-Acetyl-D-glucosamine. Chitobiose + H2O <=> 2 N-Acetyl-D-glucosamine (R00022, EC 3.2.1.52). Catalysed by hexosaminidase: 122630217, Hexo1 (122635237).
- alpha-D-Glucose 6-phosphate <=> beta-D-Fructose 6-phosphate (R02740, EC 5.3.1.9). Catalysed by glucose-6-phosphate isomerase: Pgi (122637117).
- alpha-D-Glucose 6-phosphate <=> D-Fructose 6-phosphate (R13199, EC 5.3.1.9). Catalysed by glucose-6-phosphate isomerase: Pgi.
- D-Fructose => D-Fructose 6-phosphate. ATP + D-Fructose <=> ADP + D-Fructose 6-phosphate (R00760, EC 2.7.1.1). Catalysed by hexokinase: Hex-A, 122631726.
- N-Acetyl-D-galactosamine => N-Acetyl-alpha-D-galactosamine 1-phosphate. N-Acetyl-D-galactosamine + ATP <=> N-Acetyl-alpha-D-galactosamine 1-phosphate + ADP (R08967, EC 2.7.1.157). Catalysed by N-acetylgalactosamine kinase: Galk (122631785).

Modules complete in this genome:
- UDP-Glc biosynthesis, Glc => UDP-Glc (M00549)
- UDP-Gal biosynthesis, Gal => UDP-Gal (M00554)
- UDP-GlcNAc biosynthesis, eukaryotes, Fru-6P => UDP-GlcNAc (M00892)
- UDP-GlcNAc biosynthesis, GlcNAc => UDP-GlcNAc (M01003)
- GDP-Man biosynthesis, Man => GDP-Man (M01015)
- GDP-Man biosynthesis, Fru-6P => GDP-Man (M01000)
